Organism: Ruminococcus gnavus ATCC 29149, genome GCF_009831375.1 (Clostridia); 11 of 21 orthologous groups of one pathway present.

- TufA, Translation elongation factor EF-Tu, a GTPase (COG0050): RGna_RS08815 (WP_004842437.1, 397 aa)
- Pth, Peptidyl-tRNA hydrolase (COG0193; EC 3.1.1.29): RGna_RS04980 (WP_004842601.1, 192 aa)
  an N-acyl-L-alpha-aminoacyl-tRNA + H2O = an N-acyl-L-amino acid + a tRNA + H(+)
- PrfA, Protein chain release factor RF1 (COG0216): RGna_RS00905 (WP_004840440.1, 356 aa)
- Efp, Translation elongation factor P (EF-P)/translation initiation factor 5A (eIF-5A) (COG0231): RGna_RS15880 (WP_004843038.1, 185 aa)
- Tsf, Translation elongation factor EF-Ts (COG0264): RGna_RS15970 (WP_039959712.1, 306 aa)
- InfC, Translation initiation factor IF-3 (COG0290): RGna_RS01290 (WP_004840822.1, 164 aa)
- InfA, Translation initiation factor IF-1 (COG0361): RGna_RS08170 (WP_004074886.1, 72 aa)
- FusA, Translation elongation factor EF-G, a GTPase (COG0480): RGna_RS05395 (WP_004844273.1, 692 aa), RGna_RS08090 (WP_004843565.1, 900 aa), RGna_RS08820 (WP_004842436.1, 689 aa)
- InfB, Translation initiation factor IF-2, a GTPase (COG0532): RGna_RS04350 (WP_004844757.1, 855 aa)
- PrfB, Protein chain release factor PrfB (COG1186): RGna_RS17250 (WP_179954364.1, 370 aa)
- PrfC, Peptide chain release factor RF-3 (COG4108): RGna_RS04130 (WP_004840250.1, 530 aa)
Not found in this genome: SUI1 (COG0023), SUI2 (COG1093), GCD2 (COG1184), eRF1 (COG1503), GCD7 (COG1601), TIF6 (COG1976), EFB1 (COG2092), SelB (COG3276), TEF1 (COG5256), GCD11 (COG5257)

Pathway or system: Translation factors.
